One subsystem of Haecon_GEMv09 (haecon-GEM), a genome-scale metabolic model of Haemonchus contortus: 16 reactions and 17 genes.

- 2 H+ + 2 NADPH + palmitoyl-CoA → CoA + hexadecanol + 2 NADP+ in the peroxisome. MAR00703 (EC 1.2.1.2), encoded by V3C99_017662.
- 1-palmitoyl-dihydroxyacetone-phosphate + hexadecanol → GO3P + H+ + palmitate in the peroxisome. MAR00706 (EC 2.3.1.42), encoded by V3C99_012221.
- DHAP + palmitoyl-CoA → 1-palmitoyl-dihydroxyacetone-phosphate + CoA in the peroxisome. MAR00705 (EC 2.3.1.42), encoded by V3C99_012221.
- GO3P + H+ + NADPH → 1-hexadecylglycerol-3-phosphate + NADP+ in the cytosol. MAR00708 (EC 2.3.1.42), encoded by V3C99_012221.
- 2-acyl-1-alkyl-sn-glycero-3-phosphate + H2O → 1-alkyl-2-acylglycerol + Pi in the cytosol. 1-Alkyl-2-acyl-sn-glycero-3-phosphate phosphohydrolase (EC 3.1.3.4), encoded by V3C99_010606 or V3C99_012321 or V3C99_014798.
- 1-alkyl-2-acylglycerol + CDP-choline → 1-radyl-2-acyl-sn-glycero-3-phosphocholine + CMP + H+ in the cytosol. MAR07600 (EC 2.7.8.2), encoded by V3C99_015411 or V3C99_017086.
- 1-radyl-2-acyl-sn-glycero-3-phosphocholine + H2O → 1-organyl-2-lyso-sn-glycero-3-phosphocholine + H+ + fatty acid pool in the cytosol. plasmanylcholine 2-acylhydrolase (EC 3.1.1.4), encoded by V3C99_002843 or V3C99_013268 or V3C99_013269 or V3C99_017598 or V3C99_018498.
- 1-organyl-2-lyso-sn-glycero-3-phosphocholine + acyl-CoA pool → 1-radyl-2-acyl-sn-glycero-3-phosphocholine + CoA in the cytosol. Acyl-CoA:1-alkyl-sn-glycero-3-phosphocholine O-acyltransferase (EC 2.3.1.23), encoded by V3C99_007516.
- 1-alkenyl-2-acylglycerol + CDP-ethanolamine ⇌ CMP + H+ + O-1-alk-1-enyl-2-acyl-sn-glycero-3-phosphoethanolamine in the cytosol. MAR07604 (EC 2.7.8.1), encoded by V3C99_003914 or V3C99_017086.
- H2O + O-1-alk-1-enyl-2-acyl-sn-glycero-3-phosphoethanolamine → 1-(1-alkenyl)-sn-glycero-3-phosphoethanolamine + H+ + fatty acid pool in the cytosol. plasmenylethanolamine 2-acylhydrolase (EC 3.1.1.4), encoded by V3C99_002843 or V3C99_013268 or V3C99_013269 or V3C99_017598 or V3C99_018498.
- 1-(1-alkenyl)-sn-glycero-3-phosphoethanolamine + acyl-CoA pool → CoA + O-1-alk-1-enyl-2-acyl-sn-glycero-3-phosphoethanolamine in the cytosol. Acyl-CoA:1-alkenylglycerophosphoethanolamine O-acyltransferase (EC 2.3.1.23), encoded by V3C99_007516.
- H2O + O-1-alk-1-enyl-2-acyl-sn-glycero-3-phosphoethanolamine → 2-acyl-1-(1-alkenyl)-sn-glycero-3-phosphate + ethanolamine + H+ in the cytosol. MAR07605 (EC 3.1.4.4), encoded by V3C99_011596.
- 1-(1-alkenyl)-sn-glycero-3-phosphoethanolamine + H2O → 1-(1-alkenyl)-sn-glycerol + ethanolamine-phosphate + H+ in the cytosol. Lysoplasmalogen ethanolamine phosphohydrolase (EC 3.1.4.38), encoded by V3C99_017451.
- 1-(1-alkenyl)-sn-glycero-3-phosphoethanolamine + H+ + H2O → 1-(1-alkenyl)-sn-glycero-3-phosphate + ethanolamine in the cytosol. 1-(1-Alkenyl)-sn-glycero-3-phosphoethanolamine ethanolaminehydrolase (EC 3.1.4.39), encoded by V3C99_015312.
- 1-alkyl-2-acetyl-sn-glycerol + CDP-choline ⇌ 2-acetyl-1-alkyl-sn-glycero-3-phosphocholine + CMP + H+ in the cytosol. CDP-choline:1-alkyl-2-acetylglycerol cholinephosphotransferase (EC 2.7.8.2), encoded by V3C99_015411 or V3C99_017086.
- 2 H+ + 2 NADPH + acyl-CoA pool → CoA + 2 NADP+ + Hydroxy Alkyl Chain in the peroxisome. fatty acyl-CoA reduction, encoded by V3C99_017662.

Subsystem: Ether lipid metabolism